Phosphatidylserine biosynthesis in Anopheles farauti

Class: Phospholipid metabolism. Proteins placed by automatic annotation (unreviewed entries).

Member: L-serine-phosphatidylethanolamine phosphatidyltransferase (EC 2.7.8.29). Genes: AFAF018520 (A0A182QWX4)
  a 1,2-diacyl-sn-glycero-3-phosphoethanolamine + L-serine = a 1,2-diacyl-sn-glycero-3-phospho-L-serine + ethanolamine [RHEA:27606]
